Chromatin organisation > DNA methylation > cytosine methylation reader activities > methylation reader (MBD5-6)
Magnolia biondii, MapMan bin assignment (PLAZA 5.0)

Identifier: 12.5.4.2
Parent bin: Chromatin organisation > DNA methylation > cytosine methylation reader activities

Genes assigned to this bin (2):
- MBI05_g22031_MAGBIO
- MBI18_g01149_MAGBIO
